Organism: Geosporobacter ferrireducens. Proteins placed by automatic annotation (unreviewed entries).

Sub-pathway: 4-methyl-5-(2-phosphoethyl)-thiazole from 5-(2-hydroxyethyl)-4-methylthiazole
Step 1 of 1: hydroxyethylthiazole kinase (EC 2.7.1.50). Genes: thiM (Gferi_10045, A0A1D8GG64)
  5-(2-hydroxyethyl)-4-methylthiazole + ATP = 4-methyl-5-(2-phosphooxyethyl)-thiazole + ADP + H(+) [RHEA:24212]

Sub-pathway: thiamine phosphate from 4-amino-2-methyl-5-diphosphomethylpyrimidine and 4-methyl-5-(2-phosphoethyl)-thiazole
Step 1 of 1: thiamine phosphate synthase (EC 2.5.1.3). Genes: thiE (Gferi_10040, A0A1D8GG50)
  2-(2-carboxy-4-methylthiazol-5-yl)ethyl phosphate + 4-amino-2-methyl-5-(diphosphooxymethyl)pyrimidine + 2 H(+) = thiamine phosphate + CO2 + diphosphate [RHEA:47848]
  4-methyl-5-(2-phosphooxyethyl)-thiazole + 4-amino-2-methyl-5-(diphosphooxymethyl)pyrimidine + H(+) = thiamine phosphate + diphosphate [RHEA:22328]
  2-[(2R,5Z)-2-carboxy-4-methylthiazol-5(2H)-ylidene]ethyl phosphate + 4-amino-2-methyl-5-(diphosphooxymethyl)pyrimidine + 2 H(+) = thiamine phosphate + CO2 + diphosphate [RHEA:47844]

Not placed at a step:
Member: tRNA uracil 4-sulfurtransferase (EC 2.8.1.4). Genes: thiI (Gferi_03085, A0A1D8GCN5)
  [ThiI sulfur-carrier protein]-S-sulfanyl-L-cysteine + a uridine in tRNA + 2 reduced [2Fe-2S]-[ferredoxin] + ATP + H(+) = [ThiI sulfur-carrier protein]-L-cysteine + a 4-thiouridine in tRNA + 2 oxidized [2Fe-2S]-[ferredoxin] + AMP + diphosphate [RHEA:24176]
  [ThiS sulfur-carrier protein]-C-terminal Gly-Gly-AMP + S-sulfanyl-L-cysteinyl-[cysteine desulfurase] + AH2 = [ThiS sulfur-carrier protein]-C-terminal-Gly-aminoethanethioate + L-cysteinyl-[cysteine desulfurase] + A + AMP + 2 H(+) [RHEA:43340]
Member: phosphomethylpyrimidine synthase (EC 4.1.99.17). Genes: thiC (Gferi_25175, A0A1D8GNP1)
  5-amino-1-(5-phospho-beta-D-ribosyl)imidazole + S-adenosyl-L-methionine = 4-amino-2-methyl-5-(phosphooxymethyl)pyrimidine + CO + 5'-deoxyadenosine + formate + L-methionine + 3 H(+) [RHEA:24840]

Pathway: thiamine diphosphate biosynthesis (cofactor biosynthesis) in Geosporobacter ferrireducens.
